A KEGG organism pathway
Organism: Chromobacterium subtsugae (Prokaryotes > Bacteria > Betaproteobacteria > Chromobacterium)
Derived from the reference map by orthology, which does not show that the pathway is active here.
Only part of this genome's gene assignments is listed here.

Reaction sequence 1 (genes listed for only part of it):
1) 5-Phospho-alpha-D-ribose 1-diphosphate + L-Glutamine => 5-Phosphoribosylamine. 5-Phosphoribosylamine + Diphosphate + L-Glutamate <=> L-Glutamine + 5-Phospho-alpha-D-ribose 1-diphosphate + H2O (R01072, EC 2.4.2.14). Catalysed by amidophosphoribosyltransferase: purF (U6115_12735).
2) 5-Phosphoribosylamine => 5'-Phosphoribosylglycinamide. ATP + 5-Phosphoribosylamine + Glycine <=> ADP + Orthophosphate + 5'-Phosphoribosylglycinamide (R04144, EC 6.3.4.13). Catalysed by phosphoribosylamine---glycine ligase: purD (U6115_02670).
3) 5'-Phosphoribosylglycinamide => 5'-Phosphoribosyl-N-formylglycinamide. 10-Formyltetrahydrofolate + 5'-Phosphoribosylglycinamide <=> Tetrahydrofolate + 5'-Phosphoribosyl-N-formylglycinamide (R04325, EC 2.1.2.2). Catalysed by phosphoribosylglycinamide formyltransferase 1: purN (U6115_06300).
4) 5'-Phosphoribosyl-N-formylglycinamide => 2-(Formamido)-N1-(5'-phosphoribosyl)acetamidine. ATP + 5'-Phosphoribosyl-N-formylglycinamide + L-Glutamine + H2O <=> ADP + Orthophosphate + 2-(Formamido)-N1-(5'-phosphoribosyl)acetamidine + L-Glutamate (R04463, EC 6.3.5.3). Catalysed by phosphoribosylformylglycinamidine synthase: purL (U6115_11030).
5) 2-(Formamido)-N1-(5'-phosphoribosyl)acetamidine => Aminoimidazole ribotide. ATP + 2-(Formamido)-N1-(5'-phosphoribosyl)acetamidine <=> ADP + Orthophosphate + Aminoimidazole ribotide (R04208, EC 6.3.3.1). Catalysed by phosphoribosylformylglycinamidine cyclo-ligase: purM (U6115_06305).
6) Aminoimidazole ribotide => 5-Carboxyamino-1-(5-phospho-D-ribosyl)imidazole. ATP + Aminoimidazole ribotide + HCO3- <=> ADP + Orthophosphate + 5-Carboxyamino-1-(5-phospho-D-ribosyl)imidazole (R07404, EC 6.3.4.18). Catalysed by 5-(carboxyamino)imidazole ribonucleotide synthase: U6115_00775.
7) 5-Carboxyamino-1-(5-phospho-D-ribosyl)imidazole <=> 1-(5-Phospho-D-ribosyl)-5-amino-4-imidazolecarboxylate. Reaction R07405.
8) 1-(5-Phospho-D-ribosyl)-5-amino-4-imidazolecarboxylate <=> 1-(5'-Phosphoribosyl)-5-amino-4-(N-succinocarboxamide)-imidazole. Reaction R04591.
9) 1-(5'-Phosphoribosyl)-5-amino-4-(N-succinocarboxamide)-imidazole <=> 1-(5'-Phosphoribosyl)-5-amino-4-imidazolecarboxamide. 1-(5'-Phosphoribosyl)-5-amino-4-(N-succinocarboxamide)-imidazole <=> Fumarate + 1-(5'-Phosphoribosyl)-5-amino-4-imidazolecarboxamide (R04559, EC 4.3.2.2). Catalysed by adenylosuccinate lyase: purB (U6115_05090).
10) 1-(5'-Phosphoribosyl)-5-amino-4-imidazolecarboxamide => 1-(5'-Phosphoribosyl)-5-formamido-4-imidazolecarboxamide. 10-Formyltetrahydrofolate + 1-(5'-Phosphoribosyl)-5-amino-4-imidazolecarboxamide <=> Tetrahydrofolate + 1-(5'-Phosphoribosyl)-5-formamido-4-imidazolecarboxamide (R04560, EC 2.1.2.3). Catalysed by phosphoribosylaminoimidazolecarboxamide formyltransferase / IMP cyclohydrolase: purH (U6115_02665).
11) 1-(5'-Phosphoribosyl)-5-formamido-4-imidazolecarboxamide <=> IMP. IMP + H2O <=> 1-(5'-Phosphoribosyl)-5-formamido-4-imidazolecarboxamide (R01127, EC 3.5.4.10). Catalysed by phosphoribosylaminoimidazolecarboxamide formyltransferase / IMP cyclohydrolase: purH.

Reaction sequence 2 (genes listed for only part of it):
1) IMP => N6-(1,2-Dicarboxyethyl)-AMP. Reaction R01135.
2) N6-(1,2-Dicarboxyethyl)-AMP => AMP. N6-(1,2-Dicarboxyethyl)-AMP <=> Fumarate + AMP (R01083, EC 4.3.2.2). Catalysed by adenylosuccinate lyase: purB.
3) AMP <=> ADP. Reaction R00127 or R00333.
4) ADP <=> ATP. ATP + NDP <=> ADP + Nucleoside triphosphate (R00331, EC 2.7.4.6). Catalysed by nucleoside-diphosphate kinase: ndk (U6115_06630).

Reaction sequence 3 (genes listed for only part of it):
1) GMP => Guanosine. GMP + H2O <=> Guanosine + Orthophosphate (R01227, EC 3.1.3.5). Catalysed by 5'-nucleotidase: U6115_08195; 5'/3'-nucleotidase: surE (U6115_06000); 5'-nucleotidase / UDP-sugar diphosphatase: ushA (U6115_16125).
2) Guanosine <=> Guanine. Guanosine + Orthophosphate <=> Guanine + alpha-D-Ribose 1-phosphate (R02147, EC 2.4.2.1). Catalysed by purine-nucleoside phosphorylase: deoD (U6115_05905).
3) Guanine => Xanthine. Guanine + H2O <=> Xanthine + Ammonia (R01676, EC 3.5.4.3). Catalysed by guanine deaminase: guaD (U6115_02810).
4) Xanthine => Urate. Reaction R02103 or R02107.

Reaction sequence 4 (genes listed for only part of it):
1) IMP => Xanthosine 5'-phosphate. Reaction R01130.
2) Xanthosine 5'-phosphate => GMP. Reaction R01230 or R01231.
3) GMP <=> GDP. ATP + GMP <=> ADP + GDP (R00332, EC 2.7.4.8). Catalysed by guanylate kinase: gmk (U6115_05420).
4) GDP <=> GTP. ATP + GDP <=> ADP + GTP (R00330, EC 2.7.4.6). Catalysed by nucleoside-diphosphate kinase: ndk.

Further reactions:
* IMP => Inosine. IMP + H2O <=> Inosine + Orthophosphate (R01126, EC 3.1.3.5). Catalysed by 5'-nucleotidase: U6115_08195; 5'/3'-nucleotidase: surE; 5'-nucleotidase / UDP-sugar diphosphatase: ushA.
* AMP => Adenosine. AMP + H2O <=> Adenosine + Orthophosphate (R00183, EC 3.1.3.5). Catalysed by 5'-nucleotidase: U6115_08195; 5'/3'-nucleotidase: surE; 5'-nucleotidase / UDP-sugar diphosphatase: ushA.
* Inosine <=> Hypoxanthine. Inosine + Orthophosphate <=> Hypoxanthine + alpha-D-Ribose 1-phosphate (R01863, EC 2.4.2.1). Catalysed by purine-nucleoside phosphorylase: deoD.
* Adenine <=> Deoxyadenosine. Deoxyadenosine + Orthophosphate <=> Adenine + 2-Deoxy-D-ribose 1-phosphate (R02557, EC 2.4.2.1). Catalysed by purine-nucleoside phosphorylase: deoD.
* dADP <=> dATP. ATP + dADP <=> ADP + dATP (R01137, EC 2.7.4.6). Catalysed by nucleoside-diphosphate kinase: ndk.
* dAMP <=> Deoxyadenosine. dAMP + H2O <=> Deoxyadenosine + Orthophosphate (R02088, EC 3.1.3.5, 3.1.3.89). Catalysed by 5'-nucleotidase: U6115_08195; 5'/3'-nucleotidase: surE; 5'-nucleotidase: U6115_02780; 5'-nucleotidase / UDP-sugar diphosphatase: ushA.
* Deoxyinosine <=> Hypoxanthine. Deoxyinosine + Orthophosphate <=> Hypoxanthine + 2-Deoxy-D-ribose 1-phosphate (R02748, EC 2.4.2.1). Catalysed by purine-nucleoside phosphorylase: deoD.
* Adenosine <=> Adenine. Adenosine + Orthophosphate <=> Adenine + alpha-D-Ribose 1-phosphate (R01561, EC 2.4.2.1). Catalysed by purine-nucleoside phosphorylase: deoD.
* Xanthosine 5'-phosphate => Xanthosine. Xanthosine 5'-phosphate + H2O <=> Xanthosine + Orthophosphate (R02719, EC 3.1.3.5). Catalysed by 5'-nucleotidase: U6115_08195; 5'/3'-nucleotidase: surE; 5'-nucleotidase / UDP-sugar diphosphatase: ushA.
* Xanthosine <=> Xanthine. Xanthosine + Orthophosphate <=> Xanthine + alpha-D-Ribose 1-phosphate (R02297, EC 2.4.2.1). Catalysed by purine-nucleoside phosphorylase: deoD.
* ATP => dATP. ATP + Formate <=> dATP + CO2 + H2O (R11634, EC 1.1.98.6). Catalysed by ribonucleoside-triphosphate reductase (formate): nrdD (U6115_12375).
* GMP => IMP. IMP + Ammonia + NADP+ <=> GMP + NADPH + H+ (R01134, EC 1.7.1.7). Catalysed by GMP reductase: U6115_09820.
* dGDP <=> dGTP. ATP + dGDP <=> ADP + dGTP (R01857, EC 2.7.4.6). Catalysed by nucleoside-diphosphate kinase: ndk.
* dGTP => dGMP. dGTP + H2O <=> dGMP + Diphosphate (R01855, EC 3.6.1.-). Catalysed by XTP/dITP diphosphohydrolase: rdgB (U6115_20075).
* dGMP <=> Deoxyguanosine. dGMP + H2O <=> Deoxyguanosine + Orthophosphate (R01968, EC 3.1.3.5, 3.1.3.89). Catalysed by 5'-nucleotidase: U6115_08195; 5'/3'-nucleotidase: surE; 5'-nucleotidase: U6115_02780; 5'-nucleotidase / UDP-sugar diphosphatase: ushA.
* dGMP <=> dGDP. ATP + dGMP <=> ADP + dGDP (R02090, EC 2.7.4.8). Catalysed by guanylate kinase: gmk.
* N6-Succino-2-amino-2'-deoxyadenylate => dZMP. N6-Succino-2-amino-2'-deoxyadenylate <=> dZMP + Fumarate (R12851, EC 4.3.2.2). Catalysed by adenylosuccinate lyase: purB.
* dZMP => dZDP. dZMP + ATP <=> dZDP + ADP (R12852, EC 2.7.4.8). Catalysed by guanylate kinase: gmk.
* dZDP => dZTP. dZDP + ATP <=> dZTP + ADP (R12853, EC 2.7.4.6). Catalysed by nucleoside-diphosphate kinase: ndk.
* Deoxyguanosine <=> Guanine. Deoxyguanosine + Orthophosphate <=> Guanine + 2-Deoxy-D-ribose 1-phosphate (R01969, EC 2.4.2.1). Catalysed by purine-nucleoside phosphorylase: deoD.
* GTP => Guanosine 3'-diphosphate 5'-triphosphate. ATP + GTP <=> AMP + Guanosine 3'-diphosphate 5'-triphosphate (R00429, EC 2.7.6.5). Catalysed by GTP diphosphokinase / guanosine-3',5'-bis(diphosphate) 3'-diphosphatase: U6115_05430.
* Guanosine 3'-diphosphate 5'-triphosphate <=> Guanosine 3',5'-bis(diphosphate). Guanosine 3'-diphosphate 5'-triphosphate + H2O <=> Guanosine 3',5'-bis(diphosphate) + Orthophosphate (R03409, EC 3.6.1.11, 3.6.1.40). Catalysed by exopolyphosphatase / guanosine-5'-triphosphate,3'-diphosphate pyrophosphatase: ppx (U6115_18470).
* Guanosine 3',5'-bis(diphosphate) <=> GDP. Guanosine 3',5'-bis(diphosphate) + H2O <=> GDP + Diphosphate (R00336, EC 3.1.7.2). Catalysed by GTP diphosphokinase / guanosine-3',5'-bis(diphosphate) 3'-diphosphatase: U6115_05430.
* GTP => dGTP. GTP + Formate <=> dGTP + CO2 + H2O (R11633, EC 1.1.98.6). Catalysed by ribonucleoside-triphosphate reductase (formate): nrdD.
* IDP <=> ITP. ATP + IDP <=> ADP + ITP (R00722, EC 2.7.4.6). Catalysed by nucleoside-diphosphate kinase: ndk.
* ITP => IMP. ITP + H2O <=> IMP + Diphosphate (R00720, EC 3.6.1.66). Catalysed by XTP/dITP diphosphohydrolase: rdgB.
* ADP-ribose => D-Ribose 5-phosphate. ADP-ribose + H2O <=> AMP + D-Ribose 5-phosphate (R01054, EC 3.6.1.13, 3.6.1.-). Catalysed by ADP-ribose diphosphatase: U6115_15925.
* XTP => Xanthosine 5'-phosphate. XTP + H2O <=> Xanthosine 5'-phosphate + Diphosphate (R02720, EC 3.6.1.66). Catalysed by XTP/dITP diphosphohydrolase: rdgB.
* dIDP <=> dITP. ATP + dIDP <=> ADP + dITP (R03530, EC 2.7.4.6). Catalysed by nucleoside-diphosphate kinase: ndk.
* dITP => 2'-Deoxyinosine 5'-phosphate. dITP + H2O <=> 2'-Deoxyinosine 5'-phosphate + Diphosphate (R03531, EC 3.6.1.66). Catalysed by XTP/dITP diphosphohydrolase: rdgB.
* 3'-AMP => Adenosine. 3'-AMP + H2O <=> Adenosine + Orthophosphate (R01562, EC 3.1.3.6). Catalysed by 5'/3'-nucleotidase: surE.
* Guanosine 3'-phosphate => Guanosine. Guanosine 3'-phosphate + H2O <=> Guanosine + Orthophosphate (R02148, EC 3.1.3.6). Catalysed by 5'/3'-nucleotidase: surE.
* Sulfate => Adenylyl sulfate. ATP + Sulfate <=> Diphosphate + Adenylyl sulfate (R00529, EC 2.7.7.4). Catalysed by sulfate adenylyltransferase subunit 1: cysN (U6115_12900); sulfate adenylyltransferase subunit 2: cysD (U6115_12905).
* Adenylyl sulfate => 3'-Phosphoadenylyl sulfate. ATP + Adenylyl sulfate <=> ADP + 3'-Phosphoadenylyl sulfate (R00509, EC 2.7.1.25). Catalysed by adenylylsulfate kinase: cysC (U6115_14335), cysC (U6115_21345).

Name of this pathway: Purine metabolism - Chromobacterium subtsugae
KEGG pathway csut00230
Class: Metabolism > Nucleotide metabolism

Modules complete in this genome:
* De novo purine biosynthesis, PRPP + glutamine => IMP (M00048)
* Adenine ribonucleotide biosynthesis, IMP => ADP,ATP (M00049)
